7-cyano-7-deazaguanine biosynthesis in Paenibacillus donghaensis

Class: Purine metabolism. Proteins placed by automatic annotation (unreviewed entries).

Member: 6-carboxytetrahydropterin synthase (EC 4.1.2.50). Genes: B9T62_13770 (A0A2Z2KL33)
  7,8-dihydroneopterin 3'-triphosphate + H2O = 6-carboxy-5,6,7,8-tetrahydropterin + triphosphate + acetaldehyde + 2 H(+) [RHEA:27966]
Member: 7-carboxy-7-deazaguanine synthase (EC 4.3.99.3). Genes: queE (B9T62_13765, A0A2Z2KNP7)
  6-carboxy-5,6,7,8-tetrahydropterin + H(+) = 7-carboxy-7-carbaguanine + NH4(+) [RHEA:27974]
Member: 7-cyano-7-deazaguanine synthase (EC 6.3.4.20). Genes: queC (B9T62_13775, A0A2Z2KF48)
  7-carboxy-7-carbaguanine + NH4(+) + 2 ATP = 7-cyano-7-carbaguanine + 2 AMP + 2 diphosphate + 2 H(+) [RHEA:27982]
